Inorganic Ion Transport and Metabolism in Frankia symbiont of Datisca glomerata 4085684
Subsystem of EMBL GEMs Frankia symbiont of Datisca glomerata 4085684, a genome-scale metabolic model of Frankia symbiont of Datisca glomerata 4085684. It holds 27 reactions and 13 genes.
The model file names no subsystems; reactions are grouped by the subsystem or pathway that their identifiers have in BiGG, VMH, KEGG or MetaCyc, so a group may be only a fragment of its pathway.

- Calcium [cytosol] + H+ [periplasm] -> H+ [cytosol] + Calcium [periplasm]. Calcium (Ca+2) transport out via proton antiport (periplasm), no gene assigned.
- ATP [cytosol] + Co2+ [cytosol] + H2O [cytosol] -> ADP [cytosol] + H+ [cytosol] + Phosphate [cytosol] + Co2+ [periplasm]. Cobalt (Co+2) ABC transporter (periplasm), encoded by WP_013875284.1.
- Co2+ [cytosol] + H+ [periplasm] -> H+ [cytosol] + Co2+ [periplasm]. Cobalt (Co+2) transport out via proton antiport (periplasm), encoded by WP_013873147.1 or WP_083828235.1.
- Enterochelin + UDPglucose -> H+ + UDP + Enterobactin monoglycosylated in the cytosol. Glycosyl transferase, encoded by WP_083828409.1.
- UDPglucose + Enterobactin monoglycosylated -> H+ + UDP + Salmochelin-S4 in the cytosol. Glycosyl transferase, encoded by WP_083828409.1.
- Reduced FMN + Isethionic acid + O2 -> FMN + Glycolaldehyde + H+ + H2O + Sulfite in the cytosol. FMNH2-dependent monooxygenase (EC 1.14.14.5), encoded by WP_013874591.1.
- Reduced FMN + Methanesulfonate + O2 -> Formaldehyde + FMN + H+ + H2O + Sulfite in the cytosol. FMNH2-dependent monooxygenase (methanesulfonate) (EC 1.14.14.5), encoded by WP_013874591.1.
- Ethanesulfonate + Reduced FMN + O2 -> Acetaldehyde + FMN + H+ + H2O + Sulfite in the cytosol. FMNH2-dependent monooxygenase (ethanesulfonate), encoded by WP_013874591.1.
- Butanesulfonate + Reduced FMN + O2 -> Butanal + FMN + H+ + H2O + Sulfite in the cytosol. FMNH2-dependent monooxygenase (butanesulfonate) (EC 1.14.14.5), encoded by WP_013874591.1.
- Reduced FMN + O2 + Sulfoacetate -> FMN + Glyoxylate + H+ + H2O + Sulfite in the cytosol. FMNH2-dependent monooxygenase (sulfoacetate), encoded by WP_013874591.1.
- Enterochelin [periplasm] + H+ [periplasm] -> H+ [cytosol] + Enterochelin [extracellular space]. Enterochelin transport (secretion periplasm), no gene assigned.
- Potassium [cytosol] + H+ [periplasm] -> H+ [cytosol] + Potassium [periplasm]. Potassium transport out via proton antiport (periplasm), encoded by WP_013873162.1.
- Nitrous oxide [periplasm] <-> Nitrous oxide [cytosol]. Nitrious oxide transport (diffusion), spontaneous (no gene).
- Sodium [cytosol] + 2 H+ [periplasm] -> 2 H+ [cytosol] + Sodium [periplasm]. Sodium proton antiporter (H:NA is 2) (periplasm), encoded by WP_013873164.1 or WP_013873507.1.
- Ammonium [periplasm] <-> Ammonium [cytosol]. Ammonia reversible transport (periplasm), spontaneous (no gene).
- Nickel [cytosol] + H+ [periplasm] -> H+ [cytosol] + Nickel [periplasm]. Nickle (Ni+2) transport out via proton antiport (periplasm), encoded by WP_013873147.1 or WP_083828235.1.
- H+ [periplasm] + Nitrite [periplasm] <-> H+ [cytosol] + Nitrite [cytosol]. Nitrite transport in via proton symport, reversible (periplasm), no gene assigned.
- H+ [periplasm] + Phosphate [periplasm] <-> H+ [cytosol] + Phosphate [cytosol]. Phosphate reversible transport via symport (periplasm), no gene assigned.
- H+ [periplasm] + Salmochelin-S4 [periplasm] -> H+ [cytosol] + Salmochelin-S4 [extracellular space]. Salmochelin S4 transport secretion periplasm, no gene assigned.
- Cadmium [cytosol] + H+ [periplasm] -> H+ [cytosol] + Cadmium [periplasm]. Cadmium (Cd+2) transport out via proton antiport (periplasm), encoded by WP_013873147.1 or WP_083828235.1.
- Cadmium [periplasm] -> Cadmium [cytosol]. Cadmium (+2) transport in via permease (no H+), no gene assigned.
- ATP [cytosol] + H2O [cytosol] + Fe2+ [periplasm] -> ADP [cytosol] + Fe2+ [cytosol] + H+ [cytosol] + Phosphate [cytosol]. Iron (II) transport via ABC system (periplasm), encoded by WP_013872652.1 or WP_013872959.1.
- Fe2+ [cytosol] + H+ [periplasm] -> H+ [cytosol] + Fe2+ [periplasm]. Iron (Fe+2) transport out via proton antiport (periplasm), encoded by WP_013873147.1.
- Mn2+ [cytosol] + H+ [periplasm] -> H+ [cytosol] + Mn2+ [periplasm]. Manganese (Mn+2) transport out via proton antiport (periplasm), encoded by WP_013873147.1 or WP_083828235.1.
- ATP [cytosol] + H2O [cytosol] + Mn2+ [periplasm] -> ADP [cytosol] + H+ [cytosol] + Mn2+ [cytosol] + Phosphate [cytosol]. Manganese Mn2 transport via ABC system periplasm (EC 3.6.3.35), encoded by WP_013872908.1 and WP_013875340.1 and WP_050803837.1.
- Zinc [cytosol] + H+ [periplasm] -> H+ [cytosol] + Zinc [periplasm]. Zinc (Zn+2) transport out via proton antiport (periplasm), encoded by WP_013873147.1 or WP_083828235.1.
- ATP [cytosol] + H2O [cytosol] + Zinc [periplasm] -> ADP [cytosol] + H+ [cytosol] + Phosphate [cytosol] + Zinc [cytosol]. Zinc (Zn+2) transport via ABC system (periplasm) (EC 3.6.3.5), encoded by WP_013872908.1 and WP_013875340.1 and WP_050803837.1.

Genes: WP_013873147.1, WP_083828235.1, WP_013875284.1, WP_083828409.1, WP_013874591.1, WP_013872652.1, WP_013872959.1, WP_013873162.1, WP_013872908.1, WP_013875340.1, WP_050803837.1, WP_013873164.1, WP_013873507.1